MapMan bin: RNA biosynthesis > RNA polymerase II-dependent transcription > transcription initiation > TFIIe basal transcription factor heterodimer
Species: Physcomitrium patens
Database: MapMan bin assignment (PLAZA 5.0)
Identifier: 15.3.3.3
Parent bin: RNA biosynthesis > RNA polymerase II-dependent transcription > transcription initiation
Child terms with annotated genes: RNA biosynthesis > RNA polymerase II-dependent transcription > transcription initiation > TFIIe basal transcription factor heterodimer > subunit alpha (1); RNA biosynthesis > RNA polymerase II-dependent transcription > transcription initiation > TFIIe basal transcription factor heterodimer > subunit beta (1)

RNA biosynthesis > RNA polymerase II-dependent transcription > transcription initiation > TFIIe basal transcription factor heterodimer > subunit alpha (1):
- LOC112278493 (uncharacterized LOC112278493)

RNA biosynthesis > RNA polymerase II-dependent transcription > transcription initiation > TFIIe basal transcription factor heterodimer > subunit beta (1):
LOC112289592
